L-homocysteine biosynthesis in Aspergillus caelatus

Class: Amino-acid biosynthesis. Proteins placed by automatic annotation (unreviewed entries).

Sub-pathway: L-homocysteine from S-adenosyl-L-homocysteine
Step 1 of 1: adenosylhomocysteinase (EC 3.13.2.1). Genes: BDV27DRAFT_128376 (A0A5N7A424)
  S-adenosyl-L-homocysteine + H2O = L-homocysteine + adenosine [RHEA:21708]
